Purine biosynthesis in Cedecea neteri SSMD04

Genome GCF_000757825.1 (Gammaproteobacteria); 17 of 20 orthologous groups present.

- PurF, Glutamine phosphoribosylpyrophosphate amidotransferase (COG0034; EC 2.4.2.14): JT31_RS18955 (WP_038480767.1, 505 aa)
- PurD, Phosphoribosylamine-glycine ligase (COG0151; EC 6.3.4.13): JT31_RS10950 (WP_038476755.1, 430 aa)
- PurN, Folate-dependent phosphoribosylglycinamide formyltransferase (COG0299; EC 2.1.2.2): JT31_RS17610 (WP_038480090.1, 212 aa)
- PurT, Formate-dependent phosphoribosylglycinamide formyltransferase (COG0027; EC 2.1.2.-): JT31_RS21250 (WP_038481854.1, 392 aa)
- PurU, Formyltetrahydrofolate hydrolase (COG0788; EC 3.5.1.10): JT31_RS22470 (WP_038482465.1, 280 aa)
- PurL1, Phosphoribosylformylglycinamidine (FGAM) synthase, synthetase domain (COG0046; EC 6.3.5.3): JT31_RS17250 (WP_038479888.1, 1295 aa)
- PurL2, Phosphoribosylformylglycinamidine (FGAM) synthase, glutamine amidotransferase domain (COG0047; EC 6.3.5.3): JT31_RS17250 (WP_038479888.1, 1295 aa)
- PurM, Phosphoribosylaminoimidazole (AIR) synthetase (COG0150; EC 6.3.3.1): JT31_RS17615 (WP_038480093.1, 345 aa)
- PurK, Phosphoribosylaminoimidazole carboxylase (NCAIR synthetase) (COG0026; EC 6.3.4.18): JT31_RS18030 (WP_038480301.1, 356 aa)
- PurE, Phosphoribosylcarboxyaminoimidazole (NCAIR) mutase (COG0041; EC 5.4.99.18): JT31_RS18035 (WP_038480306.1, 169 aa)
- PurC, Phosphoribosylaminoimidazole-succinocarboxamide (SAICAR) synthase (COG0152; EC 6.3.2.6): JT31_RS18105 (WP_038480341.1, 237 aa)
- PurB, Adenylosuccinate lyase (COG0015; EC 4.3.2.2): JT31_RS03905 (WP_038473530.1, 456 aa)
- PurH, Phosphoribosylaminoimidazolecarboxamide formyltransferase (AICAR transformylase) (COG0138; EC 2.1.2.3): JT31_RS10945 (WP_038476753.1, 529 aa)
- PurA, Adenylosuccinate synthase (COG0104; EC 6.3.4.4): JT31_RS09850 (WP_038476202.1, 432 aa)
- GuaB, IMP dehydrogenase/GMP reductase (COG0516; EC 1.1.1.205): JT31_RS08495 (WP_038475546.1, 347 aa), JT31_RS17505 (WP_038480030.1, 488 aa)
- GuaA1, GMP synthase, glutamine amidotransferase domain (COG0518; EC 6.3.5.2): JT31_RS17510 (WP_038480033.1, 525 aa)
- GuaA2, GMP synthase, PP-ATPase domain/subunit (COG0519; EC 6.3.5.2): JT31_RS17510 (WP_038480033.1, 525 aa)
Not found in this genome: PurS (COG1828), PurP (COG1759), PurO (COG3363)
